Glutamate metabolism in Microbacterium oxydans BEL4b
Subsystem of EMBL GEMs Microbacterium oxydans BEL4b, a genome-scale metabolic model of Microbacterium oxydans BEL4b. It holds 4 reactions and 6 genes.
The model file names no subsystems; reactions are grouped by the subsystem or pathway that their identifiers have in BiGG, VMH, KEGG or MetaCyc, so a group may be only a fragment of its pathway.

1. Glutamine synthetase, EC 6.3.1.2
   ATP + L-Glutamate + Ammonium => ADP + L-Glutamine + H+ + Phosphate  (cytosol)
   Genes: WP_045280171.1

2. Glutaminase, EC 6.3.5.5
   L-Glutamine + H2O => L-Glutamate + Ammonium  (cytosol)
   Genes: WP_045280213.1 or WP_082071728.1

3. Glutamate dehydrogenase (NADP), EC 1.4.1.4
   L-Glutamate + H2O + NADP+ <=> 2-Oxoglutarate + H+ + NADPH + Ammonium  (cytosol)
   Genes: WP_045280798.1

4. Glutamate synthase (NADPH), EC 1.4.1.13
   2-Oxoglutarate + L-Glutamine + H+ + NADPH => 2 L-Glutamate + NADP+  (cytosol)
   Genes: WP_045280277.1 and WP_045280278.1

Genes: WP_045280171.1, WP_045280798.1, WP_045280213.1, WP_082071728.1, WP_045280277.1, WP_045280278.1